Organism: Persephonella hydrogeniphila. Proteins placed by automatic annotation (unreviewed entries).

Sub-pathway: 1-deoxy-D-xylulose 5-phosphate from D-glyceraldehyde 3-phosphate and pyruvate
Step 1 of 1: 1-deoxy-D-xylulose-5-phosphate synthase (EC 2.2.1.7). Genes: dxs (SAMN06265182_1653, A0A285NKZ3)
  D-glyceraldehyde 3-phosphate + pyruvate + H(+) = 1-deoxy-D-xylulose 5-phosphate + CO2 [RHEA:12605]

Pathway: 1-deoxy-D-xylulose 5-phosphate biosynthesis (metabolic intermediate biosynthesis) in Persephonella hydrogeniphila.
